L-alanine biosynthesis I in Corynebacterium pseudopelargi
Subsystem of Corynebacterium-Pseudopelargi (paromita98/RECONSTRUCTION-OF-GENOME-SCALE-METABOLIC-MODEL), a genome-scale metabolic model of Corynebacterium pseudopelargi. It holds 3 reactions and 1 gene.

1. L-Leucine:2-oxoglutarate aminotransferase, EC 2.6.1.42
   2-Oxoglutarate + L-Leucine <-> L-Glutamate + 4MOP  (cytosol)
   Genes: NZ_CP033898_1_774040_775125
   KEGG R01090; MetaNetX MNXR96229

2. L-Valine:2-oxoglutarate aminotransferase, EC 2.6.1.42
   2-Oxoglutarate + L-Valine <-> L-Glutamate + 3-Methyl-2-oxobutanoate  (cytosol)
   Genes: NZ_CP033898_1_774040_775125
   KEGG R01214; MetaNetX MNXR96230

3. L-Isoleucine:2-oxoglutarate aminotransferase, EC 2.6.1.42
   2-Oxoglutarate + L-Isoleucine <-> L-Glutamate + 3MOP  (cytosol)
   Genes: NZ_CP033898_1_774040_775125
   KEGG R02199; MetaNetX MNXR96228